L-isoleucine biosynthesis in Qipengyuania soli

Class: Amino-acid biosynthesis. Proteins placed by automatic annotation (unreviewed entries).

Sub-pathway: L-isoleucine from 2-oxobutanoate
Step 1 of 4: acetolactate synthase (EC 2.2.1.6). Genes: ilvB (IRL76_04925, A0A7S8F607), ilvN (IRL76_04915, A0A7S8F663)
  2 pyruvate + H(+) = (2S)-2-acetolactate + CO2 [RHEA:25249]
Step 2 of 4: ketol-acid reductoisomerase (NADP(+)) (EC 1.1.1.86); ketol-acid reductoisomerase [NAD(P)(+)] (EC 1.1.1.383). Genes: ilvC (IRL76_04910, A0A7S8F668)
  (2R)-2,3-dihydroxy-3-methylbutanoate + NADP(+) = (2S)-2-acetolactate + NADPH + H(+) [RHEA:22068]
  (2R,3R)-2,3-dihydroxy-3-methylpentanoate + NADP(+) = (S)-2-ethyl-2-hydroxy-3-oxobutanoate + NADPH + H(+) [RHEA:13493]
Step 3 of 4: dihydroxy-acid dehydratase (EC 4.2.1.9). Genes: ilvD (IRL76_06370, A0A7S8F6P6)
  (2R,3R)-2,3-dihydroxy-3-methylpentanoate = (S)-3-methyl-2-oxopentanoate + H2O [RHEA:27694]
  (2R)-2,3-dihydroxy-3-methylbutanoate = 3-methyl-2-oxobutanoate + H2O [RHEA:24809]
Step 4 of 4: branched-chain-amino-acid transaminase (EC 2.6.1.42). Genes: IRL76_04245 (A0A7S8IVE2)
  L-isoleucine + 2-oxoglutarate = (S)-3-methyl-2-oxopentanoate + L-glutamate [RHEA:24801]
  L-leucine + 2-oxoglutarate = 4-methyl-2-oxopentanoate + L-glutamate [RHEA:18321]
  L-valine + 2-oxoglutarate = 3-methyl-2-oxobutanoate + L-glutamate [RHEA:24813]
